Menaquinone biosynthesis in Siphonobacter curvatus

Class: Quinol/quinone metabolism. Proteins placed by automatic annotation (unreviewed entries).

Sub-pathway: menaquinol from 1,4-dihydroxy-2-naphthoate
Step 1 of 2: 1,4-dihydroxy-2-naphthoate polyprenyltransferase (EC 2.5.1.74). Genes: menA (C5O19_03950, A0A2S7IM50)
  an all-trans-polyprenyl diphosphate + 1,4-dihydroxy-2-naphthoate + H(+) = a 2-demethylmenaquinol + CO2 + diphosphate [RHEA:26478]
Step 2 of 2: demethylmenaquinone methyltransferase (EC 2.1.1.163). Genes: menG (C5O19_00230, A0A2S7ITC2)
  a 2-demethylmenaquinol + S-adenosyl-L-methionine = a menaquinol + S-adenosyl-L-homocysteine + H(+) [RHEA:42640]

Not placed at a step:
Member: 2-succinyl-5-enolpyruvyl-6-hydroxy-3-cyclohexene-1-carboxylic-acid synthase (EC 2.2.1.9). Genes: menD (C5O19_09245, A0A2S7IQ06)
  isochorismate + 2-oxoglutarate + H(+) = 5-enolpyruvoyl-6-hydroxy-2-succinyl-cyclohex-3-ene-1-carboxylate + CO2 [RHEA:25593]
Member: 1,4-dihydroxy-2-naphthoyl-CoA synthase (EC 4.1.3.36). Genes: menB (C5O19_10020, A0A2S7IQE8)
  2-succinylbenzoyl-CoA + H(+) = 1,4-dihydroxy-2-naphthoyl-CoA + H2O [RHEA:26562]
